Organism: Miscanthus sinensis
Source: MapMan bin assignment (PLAZA 5.0)

De-novo pathway (3):
Misin03G256100, Misin04G273400, Misin15G105000

Preiss-Handler salvage pathway (8):
Misin07G397400, Misin12G154900, Misin11G151300, Misin11G078200, Misin08G193300, MisinT150600, Misin12G078700, Misin01G014900

Nicotinamide/nicotinate mononucleotide adenylyltransferase (2):
Misin07G538900, Misin08G328800

Synthase (2):
Misin03G098200, Misin04G109200

Kinase (6):
Misin03G148400, Misin05G390400, Misin06G396400, Misin16G127800, Misin17G127500, MisinT315200

Homeostasis (1):
MisinT532400

MapMan bin: Coenzyme metabolism > NAD/NADP biosynthesis
Identifier: 7.9
Parent bin: Coenzyme metabolism
Child terms with annotated genes: Coenzyme metabolism > NAD/NADP biosynthesis > de-novo pathway (3); Coenzyme metabolism > NAD/NADP biosynthesis > Preiss-Handler salvage pathway (8); Coenzyme metabolism > NAD/NADP biosynthesis > nicotinamide/nicotinate mononucleotide adenylyltransferase (2); Coenzyme metabolism > NAD/NADP biosynthesis > NAD synthase (2); Coenzyme metabolism > NAD/NADP biosynthesis > NAD kinase (6); Coenzyme metabolism > NAD/NADP biosynthesis > NAD homeostasis (1)
